Acetoin degradation in Kribbella turkmenica

Class: Ketone degradation. Proteins placed by automatic annotation (unreviewed entries).

Other members. Genes: E1218_00500 (A0A4V2YHF5)
